# Nucleotide excision repair - Planktothrix pseudagardhii
KEGG pathway ppsu03420
Organism: Planktothrix pseudagardhii (Prokaryotes > Bacteria > Cyanobacteriota > Planktothrix)
The steps and any description are KEGG's general ones. This genome's genes are matched to them by orthology.
Class: Genetic Information Processing > Replication and repair

Genes:
- ligA (NO713_03678): DNA ligase [K01972; EC 6.5.1.2]
- polA (NO713_03017): DNA polymerase I [K02335; EC 2.7.7.7]
- NO713_00365: DNA helicase [K03657; EC 5.6.2.4]
- pcrA (NO713_05560): ATP-dependent DNA helicase PcrA [K03657; EC 5.6.2.4]
- uvrA (NO713_05302): UvrABC system protein A [K03701]
- uvrB (NO713_03966): UvrABC system protein B [K03702]
- uvrC (NO713_05083): UvrABC system protein C [K03703]
- mfd (NO713_03433): Transcription-repair-coupling factor [K03723; EC 5.6.2.4]
